# Amino acid metabolism > degradation > branched-chain amino acid

Organism: Triticum aestivum
Source: MapMan bin assignment (PLAZA 5.0)

Amino acid metabolism > degradation > branched-chain amino acid > branched-chain aminotransferase (BCAT) (12):
LOC123046344 LOC123051635 LOC123054197 LOC123085100 LOC123092890 LOC123093865 LOC123098169 LOC123099089 LOC123106048 LOC123127641 LOC123181598 LOC123190088

Amino acid metabolism > degradation > branched-chain amino acid > branched-chain alpha-keto acid dehydrogenase complex (15):
- LOC100682406 (2-oxoisovalerate dehydrogenase subunit alpha 2, mitochondrial)
- LOC123038886 (leghemoglobin reductase)
- LOC123051321 (lipoamide acyltransferase component of branched-chain alpha-keto acid dehydrogenase complex, mitochondrial)
- LOC123091068 (2-oxoisovalerate dehydrogenase subunit alpha 2, mitochondrial)
- LOC123102909 (2-oxoisovalerate dehydrogenase subunit alpha 2, mitochondrial)
- LOC123108104 (dihydrolipoyl dehydrogenase 1, mitochondrial)
- LOC123111084 (2-oxoisovalerate dehydrogenase subunit alpha 2, mitochondrial)
- LOC123114079 (leghemoglobin reductase)
- LOC123131723 (2-oxoisovalerate dehydrogenase subunit beta 1, mitochondrial)
- LOC123135573 (2-oxoisovalerate dehydrogenase subunit beta 1, mitochondrial)
- LOC123143144 (2-oxoisovalerate dehydrogenase subunit beta 1, mitochondrial)
- LOC123180227 (dihydrolipoyl dehydrogenase 1, mitochondrial)
- LOC123180603 (leghemoglobin reductase)
- LOC123187273 (lipoamide acyltransferase component of branched-chain alpha-keto acid dehydrogenase complex, mitochondrial)
- LOC123189229 (dihydrolipoyl dehydrogenase 1, mitochondrial)

Amino acid metabolism > degradation > branched-chain amino acid > isovaleryl-CoA-dehydrogenase (IVDH) (3):
LOC123108145, LOC123180232, LOC123189255

Amino acid metabolism > degradation > branched-chain amino acid > 3-hydroxyisobutyryl-CoA hydrolase (CHY) (6):
- LOC123127713 (3-hydroxyisobutyryl-CoA hydrolase-like protein 2, mitochondrial)
- LOC123049974 (3-hydroxyisobutyryl-CoA hydrolase 1)
- LOC123181610 (3-hydroxyisobutyryl-CoA hydrolase-like protein 2, mitochondrial)
- LOC123051740 (3-hydroxyisobutyryl-CoA hydrolase-like protein 2, mitochondrial)
- LOC123181443 (3-hydroxyisobutyryl-CoA hydrolase 1)
- LOC123125516 (3-hydroxyisobutyryl-CoA hydrolase 1)

Amino acid metabolism > degradation > branched-chain amino acid > leucine (16):
- LOC123120464 (hydroxymethylglutaryl-CoA lyase, mitochondrial)
- LOC123103077 (hydroxymethylglutaryl-CoA lyase, mitochondrial)
- LOC123111262 (hydroxymethylglutaryl-CoA lyase, mitochondrial)
- LOC123134337 (probable enoyl-CoA hydratase 2, mitochondrial)
- LOC123061072 (hydroxymethylglutaryl-CoA lyase, mitochondrial)
- LOC123088070 (methylcrotonoyl-CoA carboxylase beta chain, mitochondrial)
- LOC123119456 (methylcrotonoyl-CoA carboxylase subunit alpha, mitochondrial)
- LOC123144979 (probable enoyl-CoA hydratase 2, mitochondrial)
- LOC123069663 (hydroxymethylglutaryl-CoA lyase, mitochondrial)
- LOC123148371 (methylcrotonoyl-CoA carboxylase beta chain, mitochondrial)
- LOC123137747 (probable enoyl-CoA hydratase 2, mitochondrial)
- TraesCS6D03G0551000
- LOC123164970 (methylcrotonoyl-CoA carboxylase beta chain, mitochondrial)
- LOC123078147 (hydroxymethylglutaryl-CoA lyase, mitochondrial)
- LOC123102270 (methylcrotonoyl-CoA carboxylase subunit alpha, mitochondrial)
- LOC123110466 (methylcrotonoyl-CoA carboxylase subunit alpha, mitochondrial)

Amino acid metabolism > degradation > branched-chain amino acid > valine (6):
LOC123159992, LOC123190536, LOC123054685, LOC123154424, LOC123167292, LOC543101

Amino acid metabolism > degradation > branched-chain amino acid > isoleucine (3):
- LOC123167292 (probable 3-hydroxyisobutyrate dehydrogenase, mitochondrial)
- LOC123159992 (probable 3-hydroxyisobutyrate dehydrogenase, mitochondrial)
- LOC123154424 (probable 3-hydroxyisobutyrate dehydrogenase, mitochondrial)

Amino acid metabolism > degradation > branched-chain amino acid > acyl-CoA dehydrogenase oxidation (9):
LOC123048404 LOC123087766 LOC123114166 LOC123123658 LOC123125052 LOC123129123 LOC123140027 LOC123146288 LOC123181172

Identifier: 4.2.7
Parent bin: Amino acid metabolism > degradation
Child terms with annotated genes: Amino acid metabolism > degradation > branched-chain amino acid > branched-chain aminotransferase (BCAT) (12); Amino acid metabolism > degradation > branched-chain amino acid > branched-chain alpha-keto acid dehydrogenase complex (15); Amino acid metabolism > degradation > branched-chain amino acid > isovaleryl-CoA-dehydrogenase (IVDH) (3); Amino acid metabolism > degradation > branched-chain amino acid > 3-hydroxyisobutyryl-CoA hydrolase (CHY) (6); Amino acid metabolism > degradation > branched-chain amino acid > leucine (16); Amino acid metabolism > degradation > branched-chain amino acid > valine (6); Amino acid metabolism > degradation > branched-chain amino acid > isoleucine (3); Amino acid metabolism > degradation > branched-chain amino acid > acyl-CoA dehydrogenase oxidation (9)
